Polypeptide chain elongation in Candidatus Entotheonella gemina

Class: Protein biosynthesis. Proteins placed by automatic annotation (unreviewed entries).

Other members. Genes: efp (ETSY2_45975, W4LG38)
